Adenosylcobalamin biosynthesis in Paenibacillus yonginensis

Class: Cofactor biosynthesis. Proteins placed by automatic annotation (unreviewed entries).

Sub-pathway: adenosylcobalamin from cob(II)yrinate a,c-diamide
Step 2 of 7: corrinoid adenosyltransferase (EC 2.5.1.17). Genes: AWM70_02825 (A0A1B1MWT1)
  2 cob(II)yrinate a,c diamide + reduced [electron-transfer flavoprotein] + 2 ATP = 2 adenosylcob(III)yrinate a,c-diamide + 2 triphosphate + oxidized [electron-transfer flavoprotein] + 3 H(+) [RHEA:11528]
  2 cob(II)alamin + reduced [electron-transfer flavoprotein] + 2 ATP = 2 adenosylcob(III)alamin + 2 triphosphate + oxidized [electron-transfer flavoprotein] + 3 H(+) [RHEA:28671]
